Organism: Brassica rapa
Source: MapMan bin assignment (PLAZA 5.0)

Genes assigned to this bin (4):
BraA01t01692Z, BraA01t01694Z, BraA08t34040Z, BraA09t37072Z

MapMan bin: Phytohormone action > salicylic acid > perception and signal transduction > receptor protein (NPR1)
Identifier: 11.8.2.2
Parent bin: Phytohormone action > salicylic acid > perception and signal transduction
